Organism: Shouchella lehensis G1. Proteins placed by automatic annotation (unreviewed entries).

Member: glucosamine-1-phosphate N-acetyltransferase (EC 2.3.1.157); UDP-N-acetylglucosamine diphosphorylase (EC 2.7.7.23). Genes: glmU (BleG1_4066, A0A060LZF7)
  alpha-D-glucosamine 1-phosphate + acetyl-CoA = N-acetyl-alpha-D-glucosamine 1-phosphate + CoA + H(+) [RHEA:13725]
  N-acetyl-alpha-D-glucosamine 1-phosphate + UTP + H(+) = UDP-N-acetyl-alpha-D-glucosamine + diphosphate [RHEA:13509]

Pathway: LPS lipid A biosynthesis (bacterial outer membrane biogenesis) in Shouchella lehensis G1.
